D-ribose degradation in Sulfobacillus harzensis

Class: Carbohydrate metabolism. Proteins placed by automatic annotation (unreviewed entries).

Sub-pathway: D-ribose 5-phosphate from beta-D-ribopyranose
Step 2 of 2: ribokinase (EC 2.7.1.15). Genes: rbsK (HIJ39_01255, A0A7Y0L0V9)
  D-ribose + ATP = D-ribose 5-phosphate + ADP + H(+) [RHEA:13697]
